Organism: Parasphaerochaeta coccoides DSM 17374, genome GCF_000208385.1 (Spirochaetota); 10 of 12 orthologous groups of one pathway present.

- ArgJ, Glutamate N-acetyltransferase (ornithine transacetylase) (COG1364; EC 2.3.1.1;EC 2.3.1.35): SPICO_RS09040 (WP_013740364.1, 428 aa)
- ArgB, N-acetylglutamate kinase (COG0548; EC 2.7.2.8): SPICO_RS09035 (WP_013740363.1, 309 aa)
- ArgC, N-acetyl-gamma-glutamylphosphate reductase (COG0002; EC 1.2.1.38): SPICO_RS09045 (WP_013740365.1, 350 aa)
- ArgD, Acetylornithine aminotransferase (COG4992; EC 2.6.1.11;EC 2.6.1.17): SPICO_RS09030 (WP_013740362.1, 403 aa)
- ArgE, Acetylornithine deacetylase (COG0624; EC 3.5.1.16): SPICO_RS01175 (WP_013738866.1, 489 aa), SPICO_RS07115 (WP_041395165.1, 485 aa)
- CarA, Carbamoylphosphate synthase small subunit (COG0505; EC 6.3.5.5): SPICO_RS08830 (WP_013740323.1, 406 aa)
- CarB, Carbamoylphosphate synthase large subunit (COG0458; EC 6.3.5.5): SPICO_RS08825 (WP_013740322.1, 1081 aa)
- ArgF, Ornithine carbamoyltransferase (COG0078; EC 2.1.3.3): SPICO_RS01135 (WP_013738859.1, 339 aa)
- ArgG, Argininosuccinate synthase (COG0137; EC 6.3.4.5): SPICO_RS03635 (WP_013739333.1, 413 aa)
- ArgH, Argininosuccinate lyase (COG0165; EC 4.3.2.1): SPICO_RS05395 (WP_013739668.1, 457 aa)
Not found in this genome: ArgA (COG1246), ArgD (COG0160)

Pathway or system: Arginine biosynthesis.
